Organism: Penicillium nalgiovense. Proteins placed by automatic annotation (unreviewed entries).

Sub-pathway: chorismate from D-erythrose 4-phosphate and phosphoenolpyruvate
Step 1 of 7: 3-deoxy-7-phosphoheptulonate synthase (EC 2.5.1.54). Genes: PENNAL_c0053G01575 (A0A1V6XVD0)
  D-erythrose 4-phosphate + phosphoenolpyruvate + H2O = 7-phospho-2-dehydro-3-deoxy-D-arabino-heptonate + phosphate [RHEA:14717]
Step 6 of 7: 3-phosphoshikimate 1-carboxyvinyltransferase (EC 2.5.1.19); 3-dehydroquinate synthase (EC 4.2.3.4); 3-dehydroquinate dehydratase (EC 4.2.1.10); shikimate dehydrogenase (NADP(+)) (EC 1.1.1.25); shikimate kinase (EC 2.7.1.71). Genes: PENNAL_c0013G08541 (A0A1V6YQH2)
  3-phosphoshikimate + phosphoenolpyruvate = 5-O-(1-carboxyvinyl)-3-phosphoshikimate + phosphate [RHEA:21256]
  7-phospho-2-dehydro-3-deoxy-D-arabino-heptonate = 3-dehydroquinate + phosphate [RHEA:21968]
  3-dehydroquinate = 3-dehydroshikimate + H2O [RHEA:21096]
  shikimate + NADP(+) = 3-dehydroshikimate + NADPH + H(+) [RHEA:17737]
  shikimate + ATP = 3-phosphoshikimate + ADP + H(+) [RHEA:13121]
Step 7 of 7: chorismate synthase (EC 4.2.3.5). Genes: PENNAL_c0038G10421 (A0A1V6Y3Y0)
  5-O-(1-carboxyvinyl)-3-phosphoshikimate = chorismate + phosphate [RHEA:21020]

Pathway: chorismate biosynthesis (metabolic intermediate biosynthesis) in Penicillium nalgiovense.
